Cyanoamino acid metabolism - Serratia liquefaciens
KEGG pathway slq00460
Organism: Serratia liquefaciens (Prokaryotes > Bacteria > Enterobacteria > Serratia)
Derived from the reference map by orthology, which does not show that the pathway is active here.
Only part of this genome's gene assignments is listed here.
Class: Metabolism > Metabolism of other amino acids

## Reactions
L-Aspartate => L-Asparagine. ATP + L-Aspartate + Ammonia <=> AMP + Diphosphate + L-Asparagine (R00483, EC 6.3.1.1). Catalysed by aspartate--ammonia ligase: M495_24560.
L-Asparagine => L-Aspartate. L-Asparagine + H2O <=> L-Aspartate + Ammonia (R00485, EC 3.5.1.1). Catalysed by L-asparaginase: ansB (M495_08030), M495_12340, ansA (M495_13655); L-asparaginase / beta-aspartyl-peptidase: M495_07265.
3-Cyano-L-alanine => gamma-Glutamyl-beta-cyanoalanine. 3-Cyano-L-alanine + L-Glutamate <=> gamma-Glutamyl-beta-cyanoalanine + H2O (R03970, EC 2.3.2.2). Catalysed by gamma-glutamyltranspeptidase / glutathione hydrolase: M495_04510, M495_12355.
3-Aminopropiononitrile => gamma-Glutamyl-beta-aminopropiononitrile. 3-Aminopropiononitrile + L-Glutamate <=> gamma-Glutamyl-beta-aminopropiononitrile + H2O (R03971, EC 2.3.2.2). Catalysed by gamma-glutamyltranspeptidase / glutathione hydrolase: M495_04510, M495_12355.
Dhurrin => (S)-4-Hydroxymandelonitrile. Dhurrin + H2O <=> (S)-4-Hydroxymandelonitrile + beta-D-Glucose (R10035, EC 3.2.1.21). Catalysed by beta-glucosidase: M495_06310.
Glycine <=> L-Serine. 5,10-Methylenetetrahydrofolate + Glycine + H2O <=> Tetrahydrofolate + L-Serine (R00945, EC 2.1.2.1). Catalysed by glycine hydroxymethyltransferase: M495_18715.
Prunasin => Mandelonitrile. Prunasin + H2O <=> Mandelonitrile + D-Glucose (R02558, EC 3.2.1.21). Catalysed by beta-glucosidase: M495_06310.
Amygdalin => Prunasin. Prunasin + D-Glucose <=> Amygdalin + H2O (R02985, EC 3.2.1.21). Catalysed by beta-glucosidase: M495_06310.
Lotaustralin => (2R)-2-Hydroxy-2-methylbutanenitrile. Lotaustralin + H2O <=> (2R)-2-Hydroxy-2-methylbutanenitrile + beta-D-Glucose (R10039, EC 3.2.1.21). Catalysed by beta-glucosidase: M495_06310.
Linamarin => Acetone cyanohydrin. Linamarin + H2O <=> Acetone cyanohydrin + beta-D-Glucose (R10040, EC 3.2.1.21). Catalysed by beta-glucosidase: M495_06310.
